159836.3 (emmamglass/ProbioticsAndWomensHealth): Tyrosine metabolism
Organism: Megasphaera hominis
5 reactions and 9 genes.
The model file names no subsystems; reactions are grouped by the subsystem or pathway that their identifiers have in BiGG, VMH, KEGG or MetaCyc, so a group may be only a fragment of its pathway.
Identifiers like salq:SYNTR_2221 are KEGG genes, often of other species, which seem to stand in for this genome's matching genes.

1. 3,4-Dihydroxyphenylacetate:oxygen 2,3-oxidoreductase (decyclizing) (rxn02366_c), EC 1.13.11.15
   Homoprotocatechuate + O2 → 5-Carboxymethyl-2-hydroxymuconic semialdehyde + H+  (cytosol)
   Genes: salq:SYNTR_2221

2. 3,4-Dihydroxy-L-Phenylalanine:Oxygen 4,5-Oxidoreductase (Recyclizing) (rxn01494_c), EC 1.13.11.-, 1.13.11.29
   L-Dopa + O2 → 4-(L-Alanin-3-yl)-2-hydroxy-cis,cis-muconate 6-semialdehyde + H+  (cytosol)
   Genes: mhw:ACT01_06110

3. 3,4-Dihydroxyphenylglycolaldehyde Reductase (rxn38318_c), EC 1.1.1.1
   3,4-Dihydroxymandelaldehyde + NADH + H+ ⇌ 3,4-Dihydroxyphenylethyleneglycol + NAD  (cytosol)
   Genes: dho:Dia5BBH33_05430 or med:MELS_0410 or dho:Dia5BBH33_05480 or tma:TM0920

4. 3-Fumarylpyruvate Fumarylhydrolase (rxn00801_c), EC 3.7.1.-, 3.7.1.20, 3.7.1.5
   3-Fumarylpyruvate + H2O → Pyruvate + H+ + Fumarate  (cytosol)
   Genes: aqt:FN924_17550

5. rxn01203 (rxn01203_c), EC 4.1.2.-
   4-Oxobutanoate + Pyruvate ⇌ 2,4-Dihydroxyhept-2-enedioate  (cytosol)
   Genes: mhw:ACT01_02925 or meg:DKB62_02845

Genes: salq:SYNTR_2221, mhw:ACT01_06110, mhw:ACT01_02925, meg:DKB62_02845, dho:Dia5BBH33_05430, med:MELS_0410, dho:Dia5BBH33_05480, tma:TM0920, aqt:FN924_17550